Protein glycosylation in Streptococcus parasanguinis ATCC 15912

Class: Protein modification. Proteins placed by automatic annotation (unreviewed entries).

Member. Genes: gtfA (HMPREF0833_11288, F8DKF6)
  L-seryl-[protein] + UDP-N-acetyl-alpha-D-glucosamine = 3-O-[N-acetyl-alpha-D-glucosaminyl]-L-seryl-[protein] + UDP + H(+) [RHEA:59872]
Other members. Genes: gtf3 (HMPREF0833_11301, F8DJQ1), gtfB (HMPREF0833_11287, F8DKF5)
